Organism: Cucumis sativus
Source: MapMan bin assignment (MapMan store resource 536)

Genes assigned to this bin (2):
- csav3_1g001170
- csav3_3g047810

MapMan bin: Enzyme classification > EC_1 oxidoreductases > EC_1.4 oxidoreductase acting on CH-NH2 group of donor
Identifier: 50.1.4
Parent bin: Enzyme classification > EC_1 oxidoreductases
